Photosynthesis > photophosphorylation > ATP synthase complex > assembly > assembly factor (BFA1)
Medicago truncatula, MapMan bin assignment (PLAZA 5.0)

Identifier: 1.1.9.3.2
Parent bin: Photosynthesis > photophosphorylation > ATP synthase complex > assembly

Genes assigned to this bin (1):
- Medtr6g013150
